MapMan bin: Protein homeostasis > ubiquitin-proteasome system > 26S proteasome > 19S regulatory particle
Species: Brassica oleracea
Database: MapMan bin assignment (PLAZA 5.0)
Identifier: 19.2.5.2
Parent bin: Protein homeostasis > ubiquitin-proteasome system > 26S proteasome
Child terms with annotated genes: Protein homeostasis > ubiquitin-proteasome system > 26S proteasome > 19S regulatory particle > ATPase components (19); Protein homeostasis > ubiquitin-proteasome system > 26S proteasome > 19S regulatory particle > non-ATPase components (32)

Protein homeostasis > ubiquitin-proteasome system > 26S proteasome > 19S regulatory particle > ATPase components (19):
BolC1t05691H, BolC2t07002H, BolC2t07460H, BolC2t09290H, BolC2t10413H, BolC3t13606H, BolC3t13889H, BolC3t16438H, BolC3t21497H, BolC4t22404H, BolC4t24016H, BolC5t34828H, BolC6t36027H, BolC6t36701H, BolC6t36702H, BolC7t46145H, BolC8t48799H, BolC9t57875H, BolC9t58474H

Protein homeostasis > ubiquitin-proteasome system > 26S proteasome > 19S regulatory particle > non-ATPase components (32):
- BolC9t59869H
- BolC9t59526H
- BolC8t48588H
- BolC3t12832H
- BolC3t15564H
- BolC8t49637H
- BolC4t27706H
- BolC9t53680H
- BolC3t15563H
- BolC3t13011H
- BolC9t54666H
- BolC2t06215H
- BolC8t48762H
- BolC1t01941H
- BolC7t42854H
- BolC7t44928H
- BolC1t01065H
- BolC7t43412H
- BolC3t20437H
- BolC7t46775H
- BolC4t23246H
- BolC2t06376H
- BolC3t19811H
- BolC2t12135H
- BolC7t46102H
- BolC5t31505H
- BolC6t40029H
- BolC3t14517H
- BolC7t45870H
- BolC9t54634H
- BolC3t19974H
- BolC7t40489H
